Aminoacyl-tRNA synthetases in Romboutsia sp. CE17

Genome GCF_012317385.1 (Clostridia); 20 of 26 orthologous groups present.

- AlaS, Alanyl-tRNA synthetase (COG0013; EC 6.1.1.7): HF520_RS03815 (WP_168572765.1, 398 aa), HF520_RS09240 (WP_168573750.1, 879 aa)
- AsnS, Aspartyl/asparaginyl-tRNA synthetase (COG0017; EC 6.1.1.22): HF520_RS03660 (WP_168572736.1, 466 aa)
- ArgS, Arginyl-tRNA synthetase (COG0018; EC 6.1.1.19): HF520_RS11350 (WP_168574138.1, 566 aa)
- AspS, Aspartyl-tRNA synthetase (COG0173; EC 6.1.1.12): HF520_RS10860 (WP_168574048.1, 594 aa)
- CysS, Cysteinyl-tRNA synthetase (COG0215; EC 6.1.1.16): HF520_RS13645 (WP_168574462.1, 465 aa)
- GlyS, Glycyl-tRNA synthetase beta subunit (COG0751; EC 6.1.1.14): HF520_RS03290 (WP_168572664.1, 688 aa)
- GlyQ, Glycyl-tRNA synthetase alpha subunit (COG0752; EC 6.1.1.14): HF520_RS03285 (WP_168572663.1, 292 aa)
- HisS, Histidyl-tRNA synthetase (COG0124; EC 6.1.1.21): HF520_RS10865 (WP_168574049.1, 420 aa)
- IleS, Isoleucyl-tRNA synthetase (COG0060; EC 6.1.1.5): HF520_RS09905 (WP_168573873.1, 1035 aa)
- LeuS, Leucyl-tRNA synthetase (COG0495; EC 6.1.1.4): HF520_RS03010 (WP_168572614.1, 806 aa)
- LysU, Lysyl-tRNA synthetase (class II) (COG1190; EC 6.1.1.6): HF520_RS12695 (WP_168574342.1, 505 aa)
- MetG, Methionyl-tRNA synthetase (COG0143; EC 6.1.1.10): HF520_RS14080 (WP_168574512.1, 649 aa)
- PheS, Phenylalanyl-tRNA synthetase alpha subunit (COG0016; EC 6.1.1.20): HF520_RS11390 (WP_168574146.1, 339 aa)
- PheT, Phenylalanyl-tRNA synthetase beta subunit (COG0072; EC 6.1.1.20): HF520_RS11385 (WP_168574145.1, 796 aa)
- ProS, Prolyl-tRNA synthetase (COG0442; EC 6.1.1.15): HF520_RS13630 (WP_168574459.1, 571 aa)
- SerS, Seryl-tRNA synthetase (COG0172; EC 6.1.1.11): HF520_RS13315 (WP_168574441.1, 423 aa)
- TrpS, Tryptophanyl-tRNA synthetase (COG0180; EC 6.1.1.2): HF520_RS09870 (WP_168573866.1, 334 aa)
- TyrS, Tyrosyl-tRNA synthetase (COG0162; EC 6.1.1.1): HF520_RS04595 (WP_168574749.1, 407 aa)
- ThrS, Threonyl-tRNA synthetase (COG0441; EC 6.1.1.3): HF520_RS11430 (WP_168574151.1, 639 aa), HF520_RS11525 (WP_168574170.1, 555 aa)
- ValS, Valyl-tRNA synthetase (COG0525; EC 6.1.1.9): HF520_RS14915 (WP_168574660.1, 887 aa)
Not found in this genome: GatA (COG0154), GatB (COG0064), GatC (COG0721), GRS1 (COG0423), LysS (COG1384), SepRS (COG2024)
